Starch and sucrose metabolism in Colwellia sp. MT41
Subsystem of KBase model GCF_001444365.1, a genome-scale metabolic model of Colwellia sp. MT41. It holds 3 reactions and 4 genes.
The model file names no subsystems; reactions are grouped by the subsystem or pathway that their identifiers have in BiGG, VMH, KEGG or MetaCyc, so a group may be only a fragment of its pathway.

1. maltose glucohydrolase (rxn00022_c0), EC 3.2.1.20
   H2O + Maltose => 2 D-Glucose  (cytosol)
   Genes: CMT41_RS03645 or CMT41_RS03650
   KEGG R06084

2. cellobiose glucohydrolase (rxn00020_c0), EC 3.2.1.21
   H2O + CELB => 2 beta-D-Glucose  (cytosol)
   Genes: CMT41_RS12845 or CMT41_RS12905
   KEGG R06092

3. cellobiose glucohydrolase (rxn00222_c0), EC 3.2.1.21, 3.2.1.74
   H2O + CELB => 2 D-Glucose  (cytosol)
   Genes: CMT41_RS12845
   KEGG R06104

Genes: CMT41_RS03645, CMT41_RS03650, CMT41_RS12845, CMT41_RS12905